7,8-dihydroneopterin triphosphate biosynthesis in Flammeovirga aprica JL-4

Class: Cofactor biosynthesis. Proteins placed by automatic annotation (unreviewed entries).

Sub-pathway: 7,8-dihydroneopterin triphosphate from GTP
Step 1 of 1: GTP cyclohydrolase I (EC 3.5.4.16). Genes: folE (HHU12_11275, A0A7X9P2U9), folE (HHU12_30600, A0A7X9S114)
  GTP + H2O = 7,8-dihydroneopterin 3'-triphosphate + formate + H(+) [RHEA:17473]
